Organism: Oryza nivara

Inferred computationally, by protein orthology, from the curated rice pathway; names of forms and residue numbers follow that pathway's proteins.

Steps:

Step 1. Conversion of Glu-6P into Inositol-3P
Glc6P => I3P
Location: cytosol
Enzyme or catalyst: ONIVA03G06440, inositol-3-phosphate synthase activity (EC 5.5.1.4)
Where:
  Glc6P = D-glucopyranose 6-phosphate
  I3P = 1D-myo-inositol 3-phosphate
Leads on, in another pathway, to: Conversion of Inositol-3P into InsP2

Participating genes (1): ONIVA03G06440

These steps make up the pathway: Myo-inositol biosynthesis
Plant Reactome R-ONI-1119378; GO: inositol biosynthetic process (GO:0006021)

Parent pathway: Secondary metabolism